# Cell cycle organisation > cell cycle control > regulation > MuvB/DREAM regulatory complexes > E2F-DP dimer

Organism: Hordeum vulgare
Source: MapMan bin assignment (PLAZA 5.0)

Cell cycle organisation > cell cycle control > regulation > MuvB/DREAM regulatory complexes > E2F-DP dimer > component E2F (4):
Horvu_MOREX_2H01G030500 Horvu_MOREX_2H01G442900 Horvu_MOREX_5H01G218100 Horvu_MOREX_6H01G288800

Cell cycle organisation > cell cycle control > regulation > MuvB/DREAM regulatory complexes > E2F-DP dimer > component DPa/b (3):
Horvu_MOREX_1H01G232500, Horvu_MOREX_3H01G369700, Horvu_MOREX_4H01G414200

Identifier: 13.1.2.1.4
Parent bin: Cell cycle organisation > cell cycle control > regulation > MuvB/DREAM regulatory complexes
Child terms with annotated genes: Cell cycle organisation > cell cycle control > regulation > MuvB/DREAM regulatory complexes > E2F-DP dimer > component E2F (4); Cell cycle organisation > cell cycle control > regulation > MuvB/DREAM regulatory complexes > E2F-DP dimer > component DPa/b (3)
